Organism: Chlamydomonas reinhardtii
Source: MapMan bin assignment (MapMan 3, JGI v5.5)

Putative (1):
CHLRE_03g148250v5

MapMan bin: transport > p- and v-ATPases > H+-transporting two-sector ATPase;RNA > regulation of transcription > unclassified;RNA > regulation of transcription
Parent bin: transport > p- and v-ATPases > H+-transporting two-sector ATPase;RNA > regulation of transcription > unclassified;RNA
Child terms with annotated genes: transport > p- and v-ATPases > H+-transporting two-sector ATPase;RNA > regulation of transcription > unclassified;RNA > regulation of transcription > putative transcription regulator;RNA (1)
